NAC020 targets
Arabidopsis thaliana, PlantRegMap

Transcription factor gene: AT1G54330
Family: NAC
Product: NAC domain containing protein 20
Method: promoter motif matches that lie in conserved elements or pass the FunTFBS conservation filter

Targets with a functional binding site (FunTFBS) (83):
AT3G60328, BIN4, PTAC16, PERK11, BAM6, AT4G33170, AT4G04404, AT5G24879, AT3G26720, AT1G14640, MGP4, C2, AT1G50930, AT1G33925, AT3G15860, AT1G33670, CYP96A2, CPK25, AT5G24640, AT5G54450, AT5G52780, ZCF37, CCD7, AT5G17830, AT2G35480,
AT5G53635, AT5G46530, AT2G35470, HAC2, AT3G13900, NAC010, AT5G57820, AT5G60750, AT3G45730, CYP96A5, GSTF4, AT1G08790, CSLB01, AT5G39000, AT1G69630, AT4G33970, AT5G10660, CNGC16, AT2G21480, ABCG28, NAC077, AT1G32880, AT2G33855, AT2G41730, AT2G29040,
ROPGEF8, AT5G26114, AT5G11830, AT3G25960, MAP65-9, ABCA11, CRF5, AT3G47660, ABCG26, ARI16, AT3G18180, SYP112, CLE9, SYTD, CYP86C3, DREB19, AT5G53240, AT3G53040, AT5G61090, AT2G32600, AT3G62630, AT5G22870, AT5G24880, AT1G09170, bZIP43,
ABCA3, AT3G55650, AT5G46640, AT1G77730, XIE, AT5G38250, AT3G58820, AT5G13140

Targets with a motif in a conserved element (254):
AT3G15960, AT1G18960, MIF3, REM22, AT5G24080, CYP88A3, AT1G16000, AT1G14230, AT3G03060, AT3G50400, ABCA8, AT4G32440, AT4G24170, AT1G64625, WOX11, TPR13, WRKY75, AT5G11325, OFP17, INP1, CAX6, AT4G04980, TH1, AT5G39480, AT5G26100,
HVA22J, AT3G26440, AT4G15820, APX3, CNGC7, LRX1, CPK17, EC1.3, IDD12, AT5G14890, AT4G15810, TRXF2, AT2G37660, AT5G10650, CAM3, MLO14, AT3G45390, AT2G32730, AT1G65130, AT5G25320, AT3G19615, AT4G18810, BOR5, AT3G11415, AT4G25090,
AT5G38610, TUA5, AT1G65342, AT1G74870, AT4G29710, AT4G12380, PFS2, CRF6, SCP2, AT1G58120, AT5G64950, AT5G61800, AT5G24190, AT1G06030, AT5G40070, CDC20.5, EXPA12, NAC062, AT3G12540, chr31, RRP41, AT4G18815, BON2, AT1G78010, SPPL5,
AT5G60700, AT2G21760, AT4G28080, ROPGEF10, TTL4, PBB1, GEX1, AT1G04990, AT3G01190, AT5G59395, AT1G30757, IRX6, CYP718, RS2Z32, CAX7, AT3G61300, AT3G26990, DAZ2, CRF3, AT1G07460, AT3G25597, AT1G04810, MYB83, AT5G40040, AT5G56790,
AT2G18193, HDG7, AT2G19410, AT1G77770, AT3G18670, RLP55, FACT, A7, TFIIB, PHOT1, AT3G10320, AT1G08240, AT1G69480, AT2G44930, AT5G59385, AT5G49350, AT2G39630, AT5G22210, AT5G09280, AT3G03790, AT1G06923, AT5G55980, AT5G16930, AT4G09130, AT5G02385,
AT2G03250, AT3G46585, AT1G23710, SKIP5, AT2G23060, AT3G60070, AT1G03440, AT2G23270, SVL5, NAP7, AT3G05741, AT2G29030, AT5G48690, MYB45, RABA1c, AT1G19690, AT3G19240, MS2, MEF18, AT2G27850, AT4G05310, ERL2, SPPL2, NAC050, CRF7,
AOX1B, AT5G59400, COBL11, AT1G06330, IBS1, AT3G47180, AT2G46995, AT4G39110, AT3G60966, AT5G25840, AT3G56360, AT3G19610, AT1G12590, ATLIG4, AT2G38790, WRKY25, AT1G28000, AT2G21980, AT4G28460, AT5G11225, AT3G02100, AT1G36922, AT4G39530, AT1G48510, YUC4,
CEN2, AT2G46190, AT5G52880, AT4G02870, AT1G79480, AT1G21340, PDE247, SSL1, AT4G07670, ATA27, AT1G73340, AAC3, ARI12, AT5G24940, VDD, AT3G10680, AT1G49110, AGL105, SRF4, AT5G54375, AT3G01085, NAC103, AT5G23340, AT5G06010, AT3G51360,
AT4G12065, APK2A, AT3G44955, CPK34, AT2G29780, AT3G57960, AT2G02720, ANAC087, AT2G40200, AT3G63290, AT1G09880, PAF1, AT2G42920, MIR156h, AT1G58122, UXS5, AT5G25340, AT5G39230, AT1G65140, AT4G08895, BAG2, AT1G54230, AT5G40690, AT1G55450, ABCG20,
AT3G49970, AT1G43600, AT3G55550, AT1G61610, AT1G49390, AT4G14225, iPGAM2, HT1, ACS11, CNGC15, AT5G65980, AT1G10800, AT2G31862, AT1G62820, AT2G20970, RR17, AT1G10810, AT4G33490, AT4G05494, AT2G21780, AT5G45745, AT1G29020, PBB2, AT1G02570, ICK1,
AGL101, ZYP1a, AT5G41170, GC4
